Organism: Secale cereale
Source: MapMan bin assignment (PLAZA 5.0)

MUS81-dependent (10):
GWHGASIY026093, GWHGASIY043097, GWHGASIY043051, GWHGASIY011494, GWHGASIY014796, GWHGASIY001354, GWHGASIY009977, GWHGASIY011571, GWHGASIY011492, GWHGASIY033858

MUS81-independent (7):
GWHGASIY043356, GWHGASIY008622, GWHGASIY023558, GWHGASIY023645, GWHGASIY007390, GWHGASIY000879, GWHGASIY007387

Holliday junction resolvase (1):
GWHGASIY039666

MapMan bin: Cell cycle organisation > mitosis and meiosis > meiotic recombination > meiotic crossover > class II interference-insensitive crossover pathway
Identifier: 13.3.5.5.2
Parent bin: Cell cycle organisation > mitosis and meiosis > meiotic recombination > meiotic crossover
Child terms with annotated genes: Cell cycle organisation > mitosis and meiosis > meiotic recombination > meiotic crossover > class II interference-insensitive crossover pathway > MUS81-dependent pathway (10); Cell cycle organisation > mitosis and meiosis > meiotic recombination > meiotic crossover > class II interference-insensitive crossover pathway > MUS81-independent pathway (7); Cell cycle organisation > mitosis and meiosis > meiotic recombination > meiotic crossover > class II interference-insensitive crossover pathway > Holliday junction resolvase (SEND1) (1)
